2-deoxy-D-ribose 1-phosphate degradation in Sulfoacidibacillus thermotolerans

Class: Carbohydrate degradation. Proteins placed by automatic annotation (unreviewed entries).

Sub-pathway: D-glyceraldehyde 3-phosphate and acetaldehyde from 2-deoxy-alpha-D-ribose 1-phosphate
Step 2 of 2: deoxyribose-phosphate aldolase (EC 4.1.2.4). Genes: deoC (BM613_09875, A0A2U3D7F8)
  2-deoxy-D-ribose 5-phosphate = D-glyceraldehyde 3-phosphate + acetaldehyde [RHEA:12821]
